Organism: Actinidia chinensis
Source: MapMan bin assignment (PLAZA 5.0)

Genes assigned to this bin (2):
- Actinidia11698
- Actinidia17731

MapMan bin: Cell cycle organisation > DNA replication > maturation > flap structure-specific endonuclease (FEN1)
Identifier: 13.2.4.2
Parent bin: Cell cycle organisation > DNA replication > maturation
